A KEGG organism pathway
Organism: Pseudomonas koreensis (Prokaryotes > Bacteria > other Gammaproteobacteria > Pseudomonas)
Projected from a reference pathway through KEGG orthologs, so not all of it need apply to this organism.

Reaction sequence 1 (genes listed for only part of it):
1. L-Glutamate => 4-Aminobutanoate. Reaction R00261. No gene is listed for this step.
2. 4-Aminobutanoate <=> Succinate semialdehyde. 4-Aminobutanoate + 2-Oxoglutarate <=> Succinate semialdehyde + L-Glutamate (R01648, EC 2.6.1.19). Catalysed by 5-aminovalerate/4-aminobutyrate aminotransferase: AYO71_03760. Alternatively: 4-Aminobutanoate + Pyruvate <=> Succinate semialdehyde + L-Alanine (R10178, EC 2.6.1.96). Catalysed by 4-aminobutyrate---pyruvate transaminase: AYO71_16555.
3. Succinate semialdehyde => Succinate. Succinate semialdehyde + NAD+ + H2O <=> Succinate + NADH + H+ (R00713, EC 1.2.1.16, 1.2.1.24). Catalysed by succinate-semialdehyde dehydrogenase / glutarate-semialdehyde dehydrogenase: gabD (AYO71_03755), AYO71_14255, gabD (AYO71_16550); succinate-semialdehyde dehydrogenase: AYO71_18415. Alternatively: Succinate semialdehyde + NADP+ + H2O <=> Succinate + NADPH + H+ (R00714, EC 1.2.1.16, 1.2.1.79). Catalysed by succinate-semialdehyde dehydrogenase / glutarate-semialdehyde dehydrogenase: gabD, AYO71_14255; succinate-semialdehyde dehydrogenase: AYO71_18415.

Further reactions:
- L-Glutamate <=> Ammonia + 2-Oxoglutarate. L-Glutamate + NAD+ + H2O <=> 2-Oxoglutarate + Ammonia + NADH + H+ (R00243, EC 1.4.1.2). Catalysed by glutamate dehydrogenase: AYO71_17985.
- L-Glutamate <=> Ammonia + 2-Oxoglutarate. L-Glutamate + NADP+ + H2O <=> 2-Oxoglutarate + Ammonia + NADPH + H+ (R00248, EC 1.4.1.13, 1.4.1.4). Catalysed by glutamate dehydrogenase (NADP+): AYO71_26275; glutamate synthase (NADPH) large chain: gltB (AYO71_04820); glutamate synthase (NADPH) small chain: AYO71_04825.
- L-Glutamine + 2-Oxoglutarate => L-Glutamate. 2 L-Glutamate + NADP+ <=> L-Glutamine + 2-Oxoglutarate + NADPH + H+ (R00114, EC 1.4.1.13). Catalysed by glutamate synthase (NADPH) large chain: gltB; glutamate synthase (NADPH) small chain: AYO71_04825.
- L-Glutamate => L-Glutamine. ATP + L-Glutamate + Ammonia <=> ADP + Orthophosphate + L-Glutamine (R00253, EC 6.3.1.2). Catalysed by glutamine synthetase: AYO71_01510, AYO71_01515, glnA (AYO71_04505), AYO71_13405, AYO71_16450, AYO71_19005, AYO71_19060, AYO71_23315.
- L-Glutamine => Ammonia + L-Glutamate. L-Glutamine + H2O <=> L-Glutamate + Ammonia (R00256, EC 3.5.1.2, 3.5.1.38, 6.3.5.5). Catalysed by glutaminase: AYO71_18685; carbamoyl-phosphate synthase large subunit: carB (AYO71_06620); carbamoyl-phosphate synthase small subunit: AYO71_06615; glutamin-(asparagin-)ase: AYO71_12555.
- L-Glutamine => Carbamoyl phosphate. 2 ATP + L-Glutamine + HCO3- + H2O <=> 2 ADP + Orthophosphate + L-Glutamate + Carbamoyl phosphate (R00575, EC 6.3.5.5). Catalysed by carbamoyl-phosphate synthase large subunit: carB; carbamoyl-phosphate synthase small subunit: AYO71_06615.
- 2-Oxoglutaramate => 2-Oxoglutarate. 2-Oxoglutaramate + H2O <=> 2-Oxoglutarate + Ammonia (R00269, EC 3.5.1.3). Catalysed by omega-amidase: AYO71_24905.
- L-Glutamine => D-Glucosamine 6-phosphate. L-Glutamine + D-Fructose 6-phosphate <=> L-Glutamate + D-Glucosamine 6-phosphate (R00768, EC 2.6.1.16). Catalysed by glutamine---fructose-6-phosphate transaminase (isomerizing): AYO71_02670, AYO71_07775.
- L-Glutamine => 5-Phosphoribosylamine. 5-Phosphoribosylamine + Diphosphate + L-Glutamate <=> L-Glutamine + 5-Phospho-alpha-D-ribose 1-diphosphate + H2O (R01072, EC 2.4.2.14). Catalysed by amidophosphoribosyltransferase: AYO71_12470.
- (S)-1-Pyrroline-5-carboxylate <=> L-Glutamate. (S)-1-Pyrroline-5-carboxylate + NAD+ + 2 H2O <=> L-Glutamate + NADH + H+ (R00707, EC 1.2.1.88). Catalysed by RHH-type transcriptional regulator, proline utilization regulon repressor / proline dehydrogenase / delta 1-pyrroline-5-carboxylate dehydrogenase: putA (AYO71_05020).
- (S)-1-Pyrroline-5-carboxylate <=> L-Glutamate. (S)-1-Pyrroline-5-carboxylate + NADP+ + 2 H2O <=> L-Glutamate + NADPH + H+ (R00708, EC 1.2.1.88). Catalysed by RHH-type transcriptional regulator, proline utilization regulon repressor / proline dehydrogenase / delta 1-pyrroline-5-carboxylate dehydrogenase: putA.
- L-Alanine <=> Pyruvate. L-Alanine + 2-Oxoglutarate <=> Pyruvate + L-Glutamate (R00258, EC 2.6.1.2). Catalysed by alanine-synthesizing transaminase: AYO71_21730.
- 2-Oxosuccinamate => Oxaloacetate. 2-Oxosuccinamate + H2O <=> Oxaloacetate + Ammonia (R00348, EC 3.5.1.3). Catalysed by omega-amidase: AYO71_24905.
- L-Aspartate <=> Oxaloacetate. L-Aspartate + 2-Oxoglutarate <=> Oxaloacetate + L-Glutamate (R00355, EC 2.6.1.1). Catalysed by aspartate aminotransferase: AYO71_10385.
- L-Aspartate => Oxaloacetate. L-Aspartate + H2O + Oxygen <=> Oxaloacetate + Ammonia + Hydrogen peroxide (R00357, EC 1.4.3.16). Catalysed by L-aspartate oxidase: AYO71_09465.
- L-Asparagine => L-Aspartate. L-Asparagine + H2O <=> L-Aspartate + Ammonia (R00485, EC 3.5.1.1, 3.5.1.38). Catalysed by L-asparaginase: AYO71_00470; glutamin-(asparagin-)ase: AYO71_12555.
- L-Aspartate => Fumarate. L-Aspartate <=> Fumarate + Ammonia (R00490, EC 4.3.1.1). Catalysed by aspartate ammonia-lyase: aspA (AYO71_00480).
- L-Aspartate <=> L-Asparagine. ATP + L-Aspartate + L-Glutamine + H2O <=> AMP + Diphosphate + L-Asparagine + L-Glutamate (R00578, EC 6.3.5.4). Catalysed by asparagine synthase (glutamine-hydrolysing): AYO71_22505.
- L-Aspartate => N6-(1,2-Dicarboxyethyl)-AMP. GTP + IMP + L-Aspartate <=> GDP + Orthophosphate + N6-(1,2-Dicarboxyethyl)-AMP (R01135, EC 6.3.4.4). Catalysed by adenylosuccinate synthase: AYO71_05425.
- N6-(1,2-Dicarboxyethyl)-AMP => Fumarate. N6-(1,2-Dicarboxyethyl)-AMP <=> Fumarate + AMP (R01083, EC 4.3.2.2). Catalysed by adenylosuccinate lyase: AYO71_19615.
- L-Aspartate => N-Carbamoyl-L-aspartate. Carbamoyl phosphate + L-Aspartate <=> Orthophosphate + N-Carbamoyl-L-aspartate (R01397, EC 2.1.3.2). Catalysed by aspartate carbamoyltransferase catalytic subunit: pyrB (AYO71_01955).
- L-Aspartate => N-(L-Arginino)succinate. ATP + L-Citrulline + L-Aspartate <=> AMP + Diphosphate + N-(L-Arginino)succinate (R01954, EC 6.3.4.5). Catalysed by argininosuccinate synthase: AYO71_24505.
- N-(L-Arginino)succinate => Fumarate. N-(L-Arginino)succinate <=> Fumarate + L-Arginine (R01086, EC 4.3.2.1). Catalysed by argininosuccinate lyase: AYO71_01160.

The pathway described above: Alanine, aspartate and glutamate metabolism - Pseudomonas koreensis
KEGG pathway pkr00250
Class: Metabolism > Amino acid metabolism
